GDP-alpha-D-mannose biosynthesis in Catenaria anguillulae PL171

Class: Nucleotide-sugar biosynthesis. Proteins placed by automatic annotation (unreviewed entries).

Sub-pathway: alpha-D-mannose 1-phosphate from D-fructose 6-phosphate
Step 1 of 2: mannose-6-phosphate isomerase (EC 5.3.1.8). Genes: BCR44DRAFT_1442620 (A0A1Y2HC92)
  D-mannose 6-phosphate = D-fructose 6-phosphate [RHEA:12356]
Step 2 of 2: phosphomannomutase (EC 5.4.2.8). Genes: BCR44DRAFT_1493645 (A0A1Y2HC11)
  alpha-D-mannose 1-phosphate = D-mannose 6-phosphate [RHEA:11140]

Sub-pathway: GDP-alpha-D-mannose from alpha-D-mannose 1-phosphate (GTP route)
Step 1 of 1: mannose-1-phosphate guanylyltransferase (EC 2.7.7.13). Genes: BCR44DRAFT_127504 (A0A1Y2HTK2)
  alpha-D-mannose 1-phosphate + GTP + H(+) = GDP-alpha-D-mannose + diphosphate [RHEA:15229]
